Pathway: Prion disease - Camelus bactrianus (Bactrian camel)
KEGG pathway cbai05020
Organism: Camelus bactrianus (Bactrian camel) (Eukaryotes > Animals > Mammals > Artiodactyla)
Derived from the reference map by orthology, which does not show that the pathway is active here.
Class: Human Diseases > Neurodegenerative disease

[Interactions and regulation (reference wiring, genes placed by orthology)]
  PRNP changes state to PRNP.
  PRNP binds NCAM2/NCAM1 and LAMC1.
  PRNP activates STIP1 and FYN.
  PRNP indirectly activates SOD1.
  PRNP indirectly inhibits BAX.
  STIP1 activates 3',5'-Cyclic AMP.
  3',5'-Cyclic AMP activates PRKACA/PRKACB.
  PRNP binds HSPA5.
  Calcium cation activates PPP3CA/PPP3CC/PPP3CB.
  PPP3CA/PPP3CC/PPP3CB activates BAD by dephosphorylation.
  PRNP inhibits HSPA5.
  PRNP indirectly activates RYR2/RYR3 and ITPR1/ITPR2/ITPR3.
  HSPA5 inhibits EIF2AK3.
  EIF2AK3 activates EIF2S1.
  EIF2S1 activates ATF4.
  ATF4 induces expression of DDIT3.
  PRNP inhibits CACNA1B group (CACNA1B, CACNA1C, CACNA1D, CACNA1F, CACNA1S).
  PRNP inhibits the complex of PSMA6 group (PSMA6, PSMA2, PSMA4, PSMA7, PSMA8, PSMA5, PSMA1, PSMA3, PSMB6, PSMB7, PSMB3, PSMB2, PSMB5, PSMB1, PSMB4) + PSMC2 group (PSMC2, PSMC1, PSMC4, PSMC6, PSMC3, PSMC5, PSMD2, PSMD1, PSMD3, PSMD9, PSMD12, PSMD11, PSMD6, PSMD7, PSMD13, PSMD4, PSMD14, PSMD8, ADRM1).
  APAF1 activates CASP9.
  CASP9 activates CASP3.
  CYCS/105065989 [CYC] activates CASP9.
  PRNP changes state to PRNP.
  PRNP changes state to PRNP.
  PRNP indirectly activates NOTCH1.
  PRNP activates CAV1/CAV2/CAV3.
  CAV1/CAV2/CAV3 activates FYN.
  FYN activates PIK3CA group (PIK3CA, PIK3CB, PIK3CD, PIK3R1, PIK3R3, PIK3R2).
  PIK3CA group activates PRKCD.
  PRKCD activates the complex of CYBB + CYBA + NCF1 + NCF2 + RAC1/RAC2 + NCF4.
  The complex of CYBB + CYBA + NCF1 + NCF2 + RAC1/RAC2 + NCF4 activates MAPK1/MAPK3.
  The complex of CYBB + CYBA + NCF1 + NCF2 + RAC1/RAC2 + NCF4 activates Hydrogen peroxide/Superoxide.
  MAPK1/MAPK3 activates CREB1 group (CREB1, ATF2, ATF4, CREB3L2, CREB3, CREB3L4, CREB3L1, CREB3L3, CREB5, ATF6B).
  CREB1 group induces expression of EGR1.
  EGR1 induces expression of CCL5.
  PRNP activates GSK3B and CSNK2A1/CSNK2A2/CSNK2B.
  CSNK2A1/CSNK2A2/CSNK2B inhibits KIF5A group (KIF5A, KIF5C, KIF5B, KLC3, KLC2, KLC1, KLC4) by phosphorylation.
  GSK3B inhibits KIF5A group by phosphorylation.

[Genes]
  SDHA (105081204): succinate dehydrogenase [ubiquinone] flavoprotein subunit, mitochondrial [K00234; EC 1.3.5.1]
  SDHB (105070924): succinate dehydrogenase [ubiquinone] iron-sulfur subunit, mitochondrial [K00235; EC 1.3.5.1]
  SDHC (105069559): succinate dehydrogenase cytochrome b560 subunit, mitochondrial [K00236]
  SDHD (105080057): succinate dehydrogenase [ubiquinone] cytochrome b small subunit, mitochondrial [K00237]
  UQCRFS1 (105064978): cytochrome b-c1 complex subunit Rieske, mitochondrial [K00411; EC 7.1.1.8]
  CYTB (5309939): cytochrome b [K00412]
  CYC1 (105073809): cytochrome c1, heme protein, mitochondrial [K00413]
  UQCRC1 (105080286): cytochrome b-c1 complex subunit 1, mitochondrial [K00414]
  UQCRC2 (105073690): cytochrome b-c1 complex subunit 2, mitochondrial [K00415]
  UQCRB (105079314): cytochrome b-c1 complex subunit 7 [K00417]
  UQCRQ (105082111): cytochrome b-c1 complex subunit 8 [K00418]
  UQCR10 (105066064): cytochrome b-c1 complex subunit 9 [K00419]
  UQCR11 (105078146): cytochrome b-c1 complex subunit 10 [K00420]
  PIK3CA (105063312): LOW QUALITY PROTEIN: phosphatidylinositol 4,5-bisphosphate 3-kinase catalytic subunit alpha isoform [K00922; EC 2.7.1.153]
  PIK3CB (105066839): LOW QUALITY PROTEIN: phosphatidylinositol 4,5-bisphosphate 3-kinase catalytic subunit beta isoform [K00922; EC 2.7.1.153]
  PIK3CD (105071167): LOW QUALITY PROTEIN: phosphatidylinositol 4,5-bisphosphate 3-kinase catalytic subunit delta isoform [K00922; EC 2.7.1.153]
  APAF1 (105075026): apoptotic protease-activating factor 1 [K02084]
  ATP8 (5309942): ATP synthase F0 subunit 8 [K02125]
  ATP6 (5309934): ATP synthase F0 subunit 6 [K02126]
  ATP5PB (105063685): ATP synthase F(0) complex subunit B1, mitochondrial [K02127]
  ATP5MC1 (105073318): ATP synthase F(0) complex subunit C1, mitochondrial [K02128]
  ATP5MC3 (105073455): ATP synthase F(0) complex subunit C3, mitochondrial [K02128]
  ATP5MC2 (105076379): LOW QUALITY PROTEIN: ATP synthase F(0) complex subunit C2, mitochondrial [K02128]
  ATP5PF (105070280): ATP synthase-coupling factor 6, mitochondrial [K02131]
  ATP5F1A (105073977): ATP synthase subunit alpha, mitochondrial [K02132]
  ATP5F1B (105075874): ATP synthase subunit beta, mitochondrial [K02133; EC 7.1.2.2]
  ATP5F1D (105078129): ATP synthase subunit delta, mitochondrial [K02134]
  ATP5F1C (105074249): ATP synthase subunit gamma, mitochondrial isoform X1 [K02136]
  ATP5PO (105070222): ATP synthase subunit O, mitochondrial [K02137]
  ATP5PD (105065669): ATP synthase subunit d, mitochondrial [K02138]
  BAD (105070634): bcl2-associated agonist of cell death isoform X1 [K02158]
  BAX (105062612): apoptosis regulator BAX isoform X1 [K02159]
  CASP3 (105067685): caspase-3 [K02187; EC 3.4.22.56]
  COX1 (5309945): cytochrome c oxidase subunit I [K02256; EC 7.1.1.9]
  COX2 (5309940): cytochrome c oxidase subunit II [K02261]
  COX3 (5309935): cytochrome c oxidase subunit III [K02262]
  COX4I2 (105073586): cytochrome c oxidase subunit 4 isoform 2, mitochondrial isoform X1 [K02263]
  COX4I1 (105079454): cytochrome c oxidase subunit 4 isoform 1, mitochondrial [K02263]
  COX5A (105069182): cytochrome c oxidase subunit 5A, mitochondrial [K02264]
  COX5B (105072187): cytochrome c oxidase subunit 5B, mitochondrial [K02265]
  105077721: LOW QUALITY PROTEIN: cytochrome c oxidase subunit 6A1, mitochondrial-like [K02266]
  COX6A1 (105080567): cytochrome c oxidase subunit 6A1, mitochondrial [K02266]
  COX6A2 (105082771): cytochrome c oxidase subunit 6A2, mitochondrial [K02266]
  COX6B1 (105065045): cytochrome c oxidase subunit 6B1 [K02267]
  COX6B2 (105074364): cytochrome c oxidase subunit 6B2 [K02267]
  COX6C (105069613): cytochrome c oxidase subunit 6C [K02268]
  COX7A1 (105065074): cytochrome c oxidase subunit 7A1, mitochondrial [K02270]
  COX7A2L (105078998): cytochrome c oxidase subunit 7A-related protein, mitochondrial [K02270]
  COX7A2 (105083081): cytochrome c oxidase subunit 7A2, mitochondrial [K02270]
  COX7B (105065507): cytochrome c oxidase subunit 7B, mitochondrial [K02271]
  COX7B2 (105074919): cytochrome c oxidase subunit 7B2, mitochondrial [K02271]
  105064513: cytochrome c oxidase subunit 8B, mitochondrial [K02273]
  NOTCH1 (105069770): LOW QUALITY PROTEIN: neurogenic locus notch homolog protein 1 [K02599]
  PIK3R1 (105064416): phosphatidylinositol 3-kinase regulatory subunit alpha [K02649]
  PIK3R3 (105065663): phosphatidylinositol 3-kinase regulatory subunit gamma [K02649]
  PIK3R2 (105082679): phosphatidylinositol 3-kinase regulatory subunit beta [K02649]
  PSMA1 (105076610): proteasome subunit alpha type-1 [K02725; EC 3.4.25.1]
  PSMA2 (105080548): proteasome subunit alpha type-2 [K02726; EC 3.4.25.1]
  PSMA3 (105074620): proteasome subunit alpha type-3 [K02727; EC 3.4.25.1]
  PSMA4 (105069153): proteasome subunit alpha type-4 [K02728; EC 3.4.25.1]
  PSMA5 (105063643): proteasome subunit alpha type-5 isoform X1 [K02729; EC 3.4.25.1]
  PSMA6 (105079151): proteasome subunit alpha type-6 [K02730; EC 3.4.25.1]
  PSMA7 (105068483): proteasome subunit alpha type-7 [K02731; EC 3.4.25.1]
  PSMA8 (105080146): proteasome subunit alpha type-7-like isoform X1 [K02731; EC 3.4.25.1]
  PSMB1 (105077638): proteasome subunit beta type-1 [K02732; EC 3.4.25.1]
  PSMB2 (105072826): proteasome subunit beta type-2 [K02734; EC 3.4.25.1]
  PSMB3 (105073284): proteasome subunit beta type-3 [K02735; EC 3.4.25.1]
  PSMB4 (105071713): proteasome subunit beta type-4 [K02736; EC 3.4.25.1]
  PSMB5 (105068772): proteasome subunit beta type-5 [K02737; EC 3.4.25.1]
  PSMB6 (105072083): proteasome subunit beta type-6 isoform X1 [K02738; EC 3.4.25.1]
  PSMB7 (105069918): proteasome subunit beta type-7 [K02739; EC 3.4.25.1]
  PSMD2 (105063360): 26S proteasome non-ATPase regulatory subunit 2 [K03028]
  PSMD4 (105071719): 26S proteasome non-ATPase regulatory subunit 4 [K03029]
  PSMD14 (105081946): 26S proteasome non-ATPase regulatory subunit 14 [K03030]
  PSMD8 (105075594): 26S proteasome non-ATPase regulatory subunit 8 [K03031]
  PSMD1 (105069823): 26S proteasome non-ATPase regulatory subunit 1 [K03032]
  PSMD3 (105073251): 26S proteasome non-ATPase regulatory subunit 3 [K03033]
  PSMD12 (105063945): 26S proteasome non-ATPase regulatory subunit 12 [K03035]
  PSMD11 (105071608): 26S proteasome non-ATPase regulatory subunit 11 [K03036]
  PSMD6 (105066572): 26S proteasome non-ATPase regulatory subunit 6 [K03037]
  PSMD7 (105073378): LOW QUALITY PROTEIN: 26S proteasome non-ATPase regulatory subunit 7 [K03038]
  PSMD13 (105064442): 26S proteasome non-ATPase regulatory subunit 13 [K03039]
  PSMC2 (105062405): 26S protease regulatory subunit 7 [K03061]
  PSMC1 (105079855): 26S protease regulatory subunit 4 [K03062]
  PSMC4 (105062851): 26S protease regulatory subunit 6B [K03063]
  PSMC6 (105074579): 26S protease regulatory subunit 10B isoform X1 [K03064]
  PSMC3 (105076444): 26S protease regulatory subunit 6A [K03065]
  PSMC5 (105069781): 26S protease regulatory subunit 8 [K03066]
  GSK3B (105081598): glycogen synthase kinase-3 beta isoform X1 [K03083; EC 2.7.11.26]
  CSNK2A1 (105073602): casein kinase II subunit alpha [K03097; EC 2.7.11.1]
  CSNK2A2 (105078670): casein kinase II subunit alpha' [K03097; EC 2.7.11.1]
  CSNK2B (105074066): casein kinase II subunit beta isoform X1 [K03115]
  TNF (105074074): tumor necrosis factor [K03156]
  EIF2S1 (105074689): eukaryotic translation initiation factor 2 subunit 1 [K03237]
  HSPA6 (105068023): heat shock 70 kDa protein 6 [K03283]
  HSPA1A (105074047): heat shock 70 kDa protein 1B-like [K03283]
  HSPA1B (105074048): LOW QUALITY PROTEIN: heat shock 70 kDa protein 1A/1B [K03283]
  HSPA1L (105074049): heat shock 70 kDa protein 1-like [K03283]
  HSPA8 (105078638): LOW QUALITY PROTEIN: heat shock cognate 71 kDa protein [K03283]
  ND1 (5309946): NADH dehydrogenase subunit 1 [K03878; EC 7.1.1.2]
  ND2 (5309937): NADH dehydrogenase subunit 2 [K03879; EC 7.1.1.2]
  ND3 (5309944): NADH dehydrogenase subunit 3 [K03880; EC 7.1.1.2]
  ND4 (5309941): NADH dehydrogenase subunit 4 [K03881; EC 7.1.1.2]
  ND4L (5309936): NADH dehydrogenase subunit 4L [K03882; EC 7.1.1.2]
  ND5 (5309943): NADH dehydrogenase subunit 5 [K03883; EC 7.1.1.2]
  ND6 (5309938): NADH dehydrogenase subunit 6 [K03884; EC 7.1.1.2]
  NDUFS1 (105072973): NADH-ubiquinone oxidoreductase 75 kDa subunit, mitochondrial [K03934; EC 7.1.1.2]
  NDUFS2 (105069551): NADH dehydrogenase [ubiquinone] iron-sulfur protein 2, mitochondrial [K03935; EC 7.1.1.2]
  NDUFS3 (105076439): NADH dehydrogenase [ubiquinone] iron-sulfur protein 3, mitochondrial [K03936; EC 7.1.1.2]
  NDUFS4 (105077819): NADH dehydrogenase [ubiquinone] iron-sulfur protein 4, mitochondrial [K03937]
  NDUFS5 (105072778): NADH dehydrogenase [ubiquinone] iron-sulfur protein 5 [K03938]
  NDUFS6 (105081220): NADH dehydrogenase [ubiquinone] iron-sulfur protein 6, mitochondrial [K03939]
  NDUFS7 (105078134): NADH dehydrogenase [ubiquinone] iron-sulfur protein 7, mitochondrial isoform X1 [K03940; EC 7.1.1.2]
  NDUFS8 (105070353): NADH dehydrogenase [ubiquinone] iron-sulfur protein 8, mitochondrial [K03941; EC 7.1.1.2]
  NDUFV1 (105070347): NADH dehydrogenase [ubiquinone] flavoprotein 1, mitochondrial [K03942; EC 7.1.1.2]
  NDUFV2 (105071425): NADH dehydrogenase [ubiquinone] flavoprotein 2, mitochondrial [K03943; EC 7.1.1.2]
  NDUFV3 (105078031): NADH dehydrogenase [ubiquinone] flavoprotein 3, mitochondrial [K03944]
  105082010: LOW QUALITY PROTEIN: nucleolin 2-like [K03944]
  NDUFA2 (105082204): NADH dehydrogenase [ubiquinone] 1 alpha subcomplex subunit 2 [K03946]
  COXFA4L2 (105062119): NADH dehydrogenase [ubiquinone] 1 alpha subcomplex subunit 4-like 2 [K03948]
  COXFA4 (105082524): cytochrome c oxidase subunit NDUFA4 [K03948]
  NDUFA5 (105063126): NADH dehydrogenase [ubiquinone] 1 alpha subcomplex subunit 5 [K03949]
  NDUFA6 (105073054): NADH dehydrogenase [ubiquinone] 1 alpha subcomplex subunit 6 [K03950]
  NDUFA7 (105078298): NADH dehydrogenase [ubiquinone] 1 alpha subcomplex subunit 7 isoform X1 [K03951]
  NDUFA8 (105069944): NADH dehydrogenase [ubiquinone] 1 alpha subcomplex subunit 8 [K03952]
  NDUFA9 (105076602): NADH dehydrogenase [ubiquinone] 1 alpha subcomplex subunit 9, mitochondrial [K03953]
  NDUFA10 (105063542): NADH dehydrogenase [ubiquinone] 1 alpha subcomplex subunit 10, mitochondrial [K03954]
  NDUFAB1 (105073674): acyl carrier protein, mitochondrial [K03955]
  NDUFA11 (105078246): NADH dehydrogenase [ubiquinone] 1 alpha subcomplex subunit 11 [K03956]
  NDUFB1 (105079871): NADH dehydrogenase [ubiquinone] 1 beta subcomplex subunit 1 [K03957]
  NDUFB2 (105063021): NADH dehydrogenase [ubiquinone] 1 beta subcomplex subunit 2, mitochondrial [K03958]
  NDUFB3 (105082303): NADH dehydrogenase [ubiquinone] 1 beta subcomplex subunit 3 [K03959]
  NDUFB4 (105081602): NADH dehydrogenase [ubiquinone] 1 beta subcomplex subunit 4 [K03960]
  NDUFB5 (105063321): NADH dehydrogenase [ubiquinone] 1 beta subcomplex subunit 5, mitochondrial [K03961]
  NDUFB6 (105078738): NADH dehydrogenase [ubiquinone] 1 beta subcomplex subunit 6 [K03962]
  NDUFB7 (105068291): NADH dehydrogenase [ubiquinone] 1 beta subcomplex subunit 7 [K03963]
  NDUFB8 (105081740): NADH dehydrogenase [ubiquinone] 1 beta subcomplex subunit 8, mitochondrial [K03964]
  NDUFB9 (105082930): NADH dehydrogenase [ubiquinone] 1 beta subcomplex subunit 9 [K03965]
  NDUFB10 (105064864): NADH dehydrogenase [ubiquinone] 1 beta subcomplex subunit 10 [K03966]
  NDUFC1 (105068700): NADH dehydrogenase [ubiquinone] 1 subunit C1, mitochondrial [K03967]
  NDUFC2 (105083557): NADH dehydrogenase [ubiquinone] 1 subunit C2 [K03968]
  C1QA (105070871): complement C1q subcomponent subunit A [K03986]
  C1QB (105070868): complement C1q subcomponent subunit B [K03987]
  C1QC (105070870): complement C1q subcomponent subunit C [K03988]
  C6 (105070840): complement component 6 [K03995]
  C7 (105070819): complement component 7 [K03996]
  C8A (105071668): complement component 8 subunit alpha [K03997]
  C8B (105071669): complement component 8 subunit beta [K03998]
  105068596: complement component 8 subunit gamma [K03999]
  C9 (105070724): complement component 9 [K04000]
  PRKACA (105068302): cAMP-dependent protein kinase catalytic subunit alpha isoform X1 [K04345; EC 2.7.11.11]
  PRKACB (105075498): cAMP-dependent protein kinase catalytic subunit beta isoform X1 [K04345; EC 2.7.11.11]
  PPP3CA (105067906): serine/threonine-protein phosphatase 2B catalytic subunit alpha isoform [K04348; EC 3.1.3.16]
  PPP3CC (105068979): serine/threonine-protein phosphatase 2B catalytic subunit gamma isoform isoform X1 [K04348; EC 3.1.3.16]
  PPP3CB (105075369): serine/threonine-protein phosphatase 2B catalytic subunit beta isoform isoform X1 [K04348; EC 3.1.3.16]
  MAPK1 (105069349): mitogen-activated protein kinase 1 [K04371; EC 2.7.11.24]
  MAPK3 (105082839): mitogen-activated protein kinase 3 [K04371; EC 2.7.11.24]
  ATF4 (105073101): cyclic AMP-dependent transcription factor ATF-4 [K04374]
  IL1A (105072138): interleukin-1 alpha [K04383]
  RAC1 (105077365): ras-related C3 botulinum toxin substrate 1 [K04392]
  CASP9 (105070945): caspase-9 [K04399; EC 3.4.22.62]
  MAPK9 (105062001): mitogen-activated protein kinase 9 isoform X1 [K04440; EC 2.7.11.24]
  MAPK8 (105075609): mitogen-activated protein kinase 8 isoform X1 [K04440; EC 2.7.11.24]
  MAPK10 (105077723): mitogen-activated protein kinase 10 isoform X1 [K04440; EC 2.7.11.24]
  MAPK13 (105064175): mitogen-activated protein kinase 13 [K04441; EC 2.7.11.24]
  MAPK14 (105064176): mitogen-activated protein kinase 14 isoform X1 [K04441; EC 2.7.11.24]
  MAPK12 (105070806): mitogen-activated protein kinase 12 isoform X1 [K04441; EC 2.7.11.24]
  MAPK11 (105070807): mitogen-activated protein kinase 11 [K04441; EC 2.7.11.24]
  ATF2 (105073454): cyclic AMP-dependent transcription factor ATF-2 [K04450]
  DDIT3 (105062127): DNA damage-inducible transcript 3 protein [K04452]
  IL1B (105072137): interleukin-1 beta [K04519]
  SOD1 (105070249): superoxide dismutase [Cu-Zn] [K04565; EC 1.15.1.1]
  CACNA1B (105073404): voltage-dependent N-type calcium channel subunit alpha-1B [K04849]
  CACNA1C (105076642): voltage-dependent L-type calcium channel subunit alpha-1C [K04850]
  CACNA1D (105079596): voltage-dependent L-type calcium channel subunit alpha-1D [K04851]
  CACNA1F (105079415): voltage-dependent L-type calcium channel subunit alpha-1F isoform X1 [K04853]
  CACNA1S (105070011): voltage-dependent L-type calcium channel subunit alpha-1S [K04857]
  ITPR1 (105074761): LOW QUALITY PROTEIN: inositol 1,4,5-trisphosphate receptor type 1 [K04958]
  ITPR2 (105062304): inositol 1,4,5-trisphosphate receptor type 2 isoform X1 [K04959]
  ITPR3 (105064212): inositol 1,4,5-trisphosphate receptor type 3 [K04960]
  RYR2 (105075121): ryanodine receptor 2 [K04962]
  RYR3 (105076866): ryanodine receptor 3 [K04963]
  GRIN1 (105073396): glutamate receptor ionotropic, NMDA 1 [K05208]
  GRIN2A (105073899): glutamate receptor ionotropic, NMDA 2A isoform X1 [K05209]
  GRIN2B (105062245): glutamate receptor ionotropic, NMDA 2B [K05210]
  GRIN2C (105065809): glutamate receptor ionotropic, NMDA 2C [K05211]
  GRIN3A (105067410): glutamate receptor ionotropic, NMDA 3A [K05213]
  GRIN3B (105078350): glutamate receptor ionotropic, NMDA 3B [K05214]
  IL6 (105079801): interleukin-6 [K05405]
  PRNP (105083017): major prion protein [K05634]
  LAMC1 (105068949): laminin subunit gamma-1 [K05635]
  FYN (105077134): tyrosine-protein kinase Fyn isoform X1 [K05703; EC 2.7.10.2]
  VDAC1 (105082119): LOW QUALITY PROTEIN: voltage-dependent anion-selective channel protein 1 [K05862]
  SLC25A5 (105062990): ADP/ATP translocase 2 [K05863]
  SLC25A31 (105067103): ADP/ATP translocase 4 [K05863]
  SLC25A4 (105067679): ADP/ATP translocase 1 [K05863]
  SLC25A6 (105079514): ADP/ATP translocase 3 [K05863]
  CREB1 (105072963): cyclic AMP-responsive element-binding protein 1 isoform X1 [K05870]
  PRKCD (105080156): protein kinase C delta type [K06068; EC 2.7.11.13]
  CAV1 (105063150): caveolin-1 isoform X1 [K06278]
  NCAM2 (105072981): neural cell adhesion molecule 2 [K06491]
  NCAM1 (105081087): neural cell adhesion molecule 1 [K06491]
  ADRM1 (105068481): proteasomal ubiquitin receptor ADRM1 [K06691]
  PSMD9 (105080634): 26S proteasome non-ATPase regulatory subunit 9 [K06693]
  TUBA4A (105064041): tubulin alpha-4A chain [K07374]
  105070558: tubulin alpha-3 chain [K07374]
  105070561: tubulin alpha-3 chain [K07374]
  TUBAL3 (105074725): tubulin alpha chain-like 3 [K07374]
  TUBA8 (105075967): tubulin alpha-8 chain isoform X1 [K07374]
  105076201: tubulin alpha-1B chain isoform X1 [K07374]
  TUBA1C (105076202): tubulin alpha-1C chain [K07374]
  105083466: tubulin alpha-1C chain-like [K07374]
  TUBB6 (105071442): tubulin beta-6 chain [K07375]
  TUBB1 (105071798): tubulin beta-1 chain [K07375]
  TUBB4B (105073382): tubulin beta-4B chain [K07375]
  TUBB (105074100): tubulin beta chain [K07375]
  TUBB4A (105078262): tubulin beta-4A chain [K07375]
  TUBB2A (105079775): tubulin beta-2A chain [K07375]
  105080889: tubulin beta-3 chain-like [K07375]
  RAC2 (105073153): ras-related C3 botulinum toxin substrate 2 [K07860]
  CYBA (105079445): cytochrome b-245 light chain [K08009]
  NCF2 (105068954): neutrophil cytosol factor 2 [K08010]
  NCF1 (105082742): neutrophil cytosol factor 1 [K08011]
  NCF4 (105073164): neutrophil cytosol factor 4 [K08012]
  105065989: cytochrome c [K08738]
  CYCS (105079817): cytochrome c [K08738]
  EIF2AK3 (105072126): eukaryotic translation initiation factor 2-alpha kinase 3 isoform X1 [K08860; EC 2.7.11.1]
  CREB5 (105082021): cyclic AMP-responsive element-binding protein 5 isoform X1 [K09047]
  CREB3L2 (105063046): cyclic AMP-responsive element-binding protein 3-like protein 2 [K09048]
  CREB3 (105067333): LOW QUALITY PROTEIN: cyclic AMP-responsive element-binding protein 3 [K09048]
  CREB3L4 (105068196): cyclic AMP-responsive element-binding protein 3-like protein 4 isoform X1 [K09048]
  CREB3L1 (105076770): cyclic AMP-responsive element-binding protein 3-like protein 1 [K09048]
  CREB3L3 (105078379): cyclic AMP-responsive element-binding protein 3-like protein 3 [K09048]
  ATF6B (105074031): cyclic AMP-dependent transcription factor ATF-6 beta [K09049]
  EGR1 (105082171): LOW QUALITY PROTEIN: early growth response protein 1 [K09203]
  HSPA5 (105069906): 78 kDa glucose-regulated protein [K09490; EC 5.6.1.10]
  STIP1 (105070624): stress-induced-phosphoprotein 1 [K09553]
  PPIF (105075337): peptidyl-prolyl cis-trans isomerase F, mitochondrial [K09565; EC 5.2.1.8]
  KIF5A (105062132): kinesin heavy chain isoform 5A isoform X1 [K10396; EC 5.6.1.3]
  KIF5C (105065200): kinesin heavy chain isoform 5C [K10396; EC 5.6.1.3]
  KIF5B (105071801): kinesin-1 heavy chain [K10396; EC 5.6.1.3]
  KLC3 (105062722): kinesin light chain 3 [K10407]
  KLC2 (105070292): kinesin light chain 2 [K10407]
  KLC1 (105079962): kinesin light chain 1 isoform X1 [K10407]
  KLC4 (105083796): kinesin light chain 4 [K10407]
  NDUFB11 (105079364): NADH dehydrogenase [ubiquinone] 1 beta subcomplex subunit 11, mitochondrial [K11351]
  NDUFA12 (105075004): NADH dehydrogenase [ubiquinone] 1 alpha subcomplex subunit 12 [K11352]
  NDUFA13 (105082612): NADH dehydrogenase [ubiquinone] 1 alpha subcomplex subunit 13 [K11353]
  CCL5 (105064286): C-C motif chemokine 5 [K12499]
  CAV2 (105063151): caveolin-2 [K12958]
  CAV3 (105067423): caveolin-3 [K12959]
  VDAC2 (105075349): voltage-dependent anion-selective channel protein 2 [K15040]
  VDAC3 (105071214): voltage-dependent anion-selective channel protein 3 [K15041]
  MCU (105075383): calcium uniporter protein, mitochondrial [K20858]
  CYBB (105072514): cytochrome b-245 heavy chain [K21421; EC 1.-.-.-]
